Organism: Malus domestica
Source: MapMan bin assignment (PLAZA 5.0)

Genes assigned to this bin (1):
- MD17G1264700

MapMan bin: Photosynthesis > photophosphorylation > chlororespiration > NADH dehydrogenase-like (NDH) complex > subcomplex B > component PnsB2/NDF2
Identifier: 1.1.8.1.3.2
Parent bin: Photosynthesis > photophosphorylation > chlororespiration > NADH dehydrogenase-like (NDH) complex > subcomplex B
